Organism: Vespertiliibacter pulmonis. Proteins placed by automatic annotation (unreviewed entries).

Member: galactokinase (EC 2.7.1.6). Genes: galK (EDC46_0595, A0A3N4VSV5)
  alpha-D-galactose + ATP = alpha-D-galactose 1-phosphate + ADP + H(+) [RHEA:13553]
Member: UDP-glucose--hexose-1-phosphate uridylyltransferase (EC 2.7.7.12). Genes: EDC46_0596 (A0A3N4VXX9)
  alpha-D-galactose 1-phosphate + UDP-alpha-D-glucose = alpha-D-glucose 1-phosphate + UDP-alpha-D-galactose [RHEA:13989]
Member: UDP-glucose 4-epimerase (EC 5.1.3.2). Genes: EDC46_0942 (A0A3N4WCH9)
  UDP-alpha-D-glucose = UDP-alpha-D-galactose [RHEA:22168]

Pathway: galactose metabolism (carbohydrate metabolism) in Vespertiliibacter pulmonis.
